A KEGG organism pathway
Organism: Xiphophorus hellerii (green swordtail) (Eukaryotes > Animals > Fishes > other Teleostei)
Derived from the reference map by orthology, which does not show that the pathway is active here.

## Interactions and regulation (reference wiring, genes placed by orthology)
  insb/ins activates insra/insrb.
  insra/insrb activates irs2b/116728752 [IRS1]/116732244 [IRS1].
  irs2b/116728752 [IRS1]/116732244 [IRS1] activates pik3cb group (pik3cb, pik3r2, pik3r1, 116721571 [PIK3CA_B_D], 116725670 [PIK3CA_B_D], 116726004 [PIK3CA_B_D], 116726019 [PIK3CA_B_D], 116732481 [PIK3CA_B_D], 116721141 [PIK3R1_2_3], 116725368 [PIK3R1_2_3], 116725779 [PIK3R1_2_3], 116729846 [PIK3R1_2_3]).
  pik3cb group activates Phosphatidylinositol-3,4,5-trisphosphate.
  Phosphatidylinositol-3,4,5-trisphosphate activates akt1 group (akt1, akt3a, akt3b, akt2).
  akt1 group activates adcy2a group (adcy2a, adcy2b, adcy3a, adcy3b, adcy5, adcy6, adcy7, adcy8, adcy9a, adcy9b, 116721781 [ADCY1], 116726292 [ADCY1], 116726867 [ADCY6], 116715629 [ADCY8], 116734023 [ADCY8]).
  akt1 group inhibits foxo1a/116728383 [FOXO1] by phosphorylation.
  akt1 group activates mtor/rptor/akt1s1 by phosphorylation.
  akt1 group indirectly activates prkaa1 group (prkaa1, prkaa2, prkab2, prkab1a, prkab1b, prkag1, prkag3a, prkag3b, 116711589 [PRKAG], 116721299 [PRKAG]).
  adcy2a group activates 3',5'-Cyclic AMP.
  3',5'-Cyclic AMP activates prkaca group (prkaca, prkacba, prkacaa, 116727897 [PKA]).
  prkaca group inhibits foxo1a/116728383 [FOXO1] by phosphorylation.
  foxo1a/116728383 [FOXO1] induces expression of sod2, cat and atg5.
  prkaa1 group inhibits mtor/rptor/akt1s1.
  mtor/rptor/akt1s1 activates rps6kb1b/116720032 [RPS6KB] by phosphorylation.
  igf1/116721459 [IGF1] activates igf1ra/116718570 [IGF1R].
  igf1ra/116718570 [IGF1R] activates hrasb/kras/116735593 [KRAS].
  hrasb/kras/116735593 [KRAS] activates pik3cb group.
  insb group (insb, ins, igf1, 116721459 [IGF1]) activates igf1ra/116718570 [IGF1R].
  igf1ra/116718570 [IGF1R] activates 116728752 [IRS1]/116732244 [IRS1] and pik3cb group.
  116728752 [IRS1]/116732244 [IRS1] activates pik3cb group.
  akt1 group activates mtor/rptor by phosphorylation.
  mtor/rptor activates rps6kb1b/116720032 [RPS6KB] by phosphorylation.
  mtor/rptor inhibits eif4ebp2.
  eif4ebp2 induces expression of sod2/sod1 and hspa8b group (hspa8b, hsc70, hspa1b, hspa8, hspb6, 116734943 [HSPA1_6_8], 116734944 [HSPA1_6_8], 116728725 [CRYAB]).
  sirt1 activates foxo1a/116728383 [FOXO1].
  prkaa1 group inhibits mtor/rptor.
  hdac1/hdac2/116708972 [HDAC1_2] indirectly inhibits sirt1.
  insra/insrb activates 116728752 [IRS1]/116732244 [IRS1] and 116721571 [PIK3CA_B_D] group (pik3cb, 116721571 [PIK3CA_B_D], 116725670 [PIK3CA_B_D], 116726004 [PIK3CA_B_D], 116726019 [PIK3CA_B_D], 116732481 [PIK3CA_B_D]).
  116728752 [IRS1]/116732244 [IRS1] activates 116721571 [PIK3CA_B_D] group.
  116721571 [PIK3CA_B_D] group activates Phosphatidylinositol-3,4,5-trisphosphate.
  rps6kb1b/116720032 [RPS6KB] inhibits foxa2.
  foxa2 induces expression of sod2 and cat.

## Genes
  pik3cb (116707698): phosphatidylinositol 4,5-bisphosphate 3-kinase catalytic subunit beta isoform [K00922; EC 2.7.1.153]
  116721571: phosphatidylinositol 4,5-bisphosphate 3-kinase catalytic subunit alpha isoform [K00922; EC 2.7.1.153]
  116725670: phosphatidylinositol 4,5-bisphosphate 3-kinase catalytic subunit alpha isoform-like [K00922; EC 2.7.1.153]
  116726004: phosphatidylinositol 4,5-bisphosphate 3-kinase catalytic subunit delta isoform-like [K00922; EC 2.7.1.153]
  116726019: phosphatidylinositol 4,5-bisphosphate 3-kinase catalytic subunit delta isoform-like isoform X1 [K00922; EC 2.7.1.153]
  116732481: phosphatidylinositol 4,5-bisphosphate 3-kinase catalytic subunit alpha isoform-like isoform X1 [K00922; EC 2.7.1.153]
  116721141: phosphatidylinositol 3-kinase regulatory subunit gamma-like isoform X1 [K02649]
  pik3r2 (116721196): phosphatidylinositol 3-kinase regulatory subunit gamma-like isoform X1 [K02649]
  pik3r1 (116724004): phosphatidylinositol 3-kinase regulatory subunit alpha isoform X1 [K02649]
  116725368: phosphatidylinositol 3-kinase regulatory subunit gamma-like isoform X1 [K02649]
  116725779: phosphatidylinositol 3-kinase regulatory subunit gamma-like isoform X1 [K02649]
  116729846: phosphatidylinositol 3-kinase regulatory subunit alpha-like isoform X1 [K02649]
  hrasb (116734025): GTPase HRas [K02833]
  hspa8b (116708280): heat shock cognate 71 kDa protein-like [K03283]
  hsc70 (116717275): heat shock cognate 71 kDa protein-like [K03283]
  hspa1b (116726329): heat shock 70 kDa protein-like [K03283]
  hspa8 (116728746): heat shock cognate 70 kDa protein [K03283]
  116734943: heat shock 70 kDa protein 1 [K03283]
  116734944: heat shock 70 kDa protein 1-like [K03283]
  clpb (116737528): ATP-dependent Clp protease ATP-binding subunit ClpB [K03695]
  cat (116707491): catalase [K03781; EC 1.11.1.6]
  prkaca (116719583): cAMP-dependent protein kinase catalytic subunit alpha [K04345; EC 2.7.11.11]
  prkacba (116725606): cAMP-dependent protein kinase catalytic subunit beta isoform X1 [K04345; EC 2.7.11.11]
  116727897: cAMP-dependent protein kinase catalytic subunit alpha-like [K04345; EC 2.7.11.11]
  prkacaa (116736298): cAMP-dependent protein kinase catalytic subunit alpha isoform X1 [K04345; EC 2.7.11.11]
  akt1 (116708930): RAC-alpha serine/threonine-protein kinase [K04456; EC 2.7.11.1]
  akt3a (116712731): RAC serine/threonine-protein kinase [K04456; EC 2.7.11.1]
  akt3b (116719625): RAC serine/threonine-protein kinase [K04456; EC 2.7.11.1]
  akt2 (116737531): RAC serine/threonine-protein kinase [K04456; EC 2.7.11.1]
  insb (116714921): insulin [K04526]
  ins (116728047): insulin isoform X1 [K04526]
  insra (116721171): insulin receptor [K04527; EC 2.7.10.1]
  insrb (116725365): insulin receptor-like [K04527; EC 2.7.10.1]
  sod2 (116734470): superoxide dismutase, Fe-Mn family [K04564; EC 1.15.1.1]
  sod1 (116728328): superoxide dismutase, Cu-Zn family [K04565; EC 1.15.1.1]
  rps6kb1b (116707674): ribosomal protein S6 kinase beta-1-like [K04688; EC 2.7.11.1]
  116720032: ribosomal protein S6 kinase beta-2-like [K04688; EC 2.7.11.1]
  116718570: insulin-like growth factor 1 receptor [K05087; EC 2.7.10.1]
  igf1ra (116732888): LOW QUALITY PROTEIN: insulin-like growth factor 1 receptor [K05087; EC 2.7.10.1]
  116721459: insulin-like growth factor 1 [K05459]
  igf1 (116737032): insulin-like growth factor I isoform X1 [K05459]
  116708972: probable histone deacetylase 1-B [K06067; EC 3.5.1.98]
  hdac1 (116731096): probable histone deacetylase 1-B [K06067; EC 3.5.1.98]
  hdac2 (116734319): LOW QUALITY PROTEIN: histone deacetylase 2 [K06067; EC 3.5.1.98]
  irs2b (116722724): insulin receptor substrate 2-like isoform X1 [K07187]
  prkaa1 (116724400): 5'-AMP-activated protein kinase catalytic subunit alpha-1 [K07198; EC 2.7.11.31]
  prkaa2 (116725526): 5'-AMP-activated protein kinase catalytic subunit alpha-2 isoform X1 [K07198; EC 2.7.11.31]
  prkab2 (116721705): 5'-AMP-activated protein kinase, regulatory beta subunit [K07199]
  prkab1a (116724810): 5'-AMP-activated protein kinase subunit beta-1 [K07199]
  prkab1b (116730273): 5'-AMP-activated protein kinase, regulatory beta subunit [K07199]
  prkag1 (116710995): 5'-AMP-activated protein kinase subunit gamma-1 [K07200]
  116711589: 5'-AMP-activated protein kinase, regulatory gamma subunit [K07200]
  prkag3a (116715891): 5'-AMP-activated protein kinase, regulatory gamma subunit [K07200]
  116721299: 5'-AMP-activated protein kinase, regulatory gamma subunit [K07200]
  prkag3b (116723734): 5'-AMP-activated protein kinase, regulatory gamma subunit [K07200]
  116728383: forkhead box protein O1 [K07201]
  foxo1a (116737534): forkhead box protein O1 [K07201]
  mtor (116719879): serine/threonine-protein kinase mTOR isoform X1 [K07203; EC 2.7.11.1]
  rptor (116719966): regulatory-associated protein of mTOR isoform X1 [K07204]
  kras (116733761): GTPase KRas isoform X1 [K07827]
  116735593: GTPase HRas-like [K07827]
  foxa2 (116708493): forkhead box protein A2, hepatocyte nuclear factor 3-beta [K08035]
  116721781: adenylate cyclase 1 [K08041; EC 4.6.1.1]
  116726292: adenylate cyclase 1 [K08041; EC 4.6.1.1]
  adcy2a (116717194): adenylate cyclase 2 [K08042; EC 4.6.1.1]
  adcy2b (116731245): adenylate cyclase 2 [K08042; EC 4.6.1.1]
  adcy3a (116717093): adenylate cyclase type 3 isoform X1 [K08043; EC 4.6.1.1]
  adcy3b (116733838): adenylate cyclase 3 [K08043; EC 4.6.1.1]
  adcy5 (116722709): adenylate cyclase type 5 isoform X1 [K08045; EC 4.6.1.1]
  adcy6 (116726440): adenylate cyclase type 6 [K08046; EC 4.6.1.1]
  116726867: adenylate cyclase 6 [K08046; EC 4.6.1.1]
  adcy7 (116718405): adenylate cyclase type 7 isoform X1 [K08047; EC 4.6.1.1]
  116715629: adenylate cyclase 8 [K08048; EC 4.6.1.1]
  adcy8 (116720923): adenylate cyclase type 8 isoform X1 [K08048; EC 4.6.1.1]
  116734023: adenylate cyclase 8 [K08048; EC 4.6.1.1]
  adcy9a (116719875): adenylate cyclase 9 [K08049; EC 4.6.1.1]
  adcy9b (116735712): adenylate cyclase type 9 isoform X1 [K08049; EC 4.6.1.1]
  atg5 (116717067): autophagy protein 5 [K08339]
  hspb6 (116717423): crystallin, alpha B [K09542]
  116728725: crystallin, alpha B [K09542]
  sirt1 (116713492): NAD-dependent protein deacetylase sirtuin-1 [K11411; EC 2.3.1.286]
  116728752: insulin receptor substrate 1-B-like [K16172]
  116732244: insulin receptor substrate 1-B-like [K16172]
  akt1s1 (116735590): proline-rich AKT1 substrate 1 [K16184]
  eif4ebp2 (116713679): eukaryotic translation initiation factor 4E-binding protein 2 [K18644]

Name of this pathway: Longevity regulating pathway - multiple species - Xiphophorus hellerii (green swordtail)
KEGG pathway xhe04213
Class: Organismal Systems > Aging

Aging is a complex process of accumulation of molecular, cellular, and organ damage, leading to loss of function and increased vulnerability to disease and death. Despite the complexity of aging, recent work has shown that dietary restriction (DR) and genetic down-regulation of nutrient-sensing pathways, namely IIS (insulin/insulin-like growth factor signalling) and TOR (target-of- rapamycin) can substantially increase healthy life span of laboratory model organisms. These nutrient signaling pathways are conserved in various organisms. In worms, flies, and mammals, DR reduces signalling through IIS/TOR pathways, deactivating the PI3K/Akt/TOR intracellular signalling cascade and consequently activating the antiaging FOXO family transcription factor(s). In yeast, the effects of DR on life- span extension are associated with reduced activities of the TOR/Sch9 and Ras/PKA pathways and require the serine-threonine kinase Rim15 and transcription factors Gis1 and Msn2/4. These transcription factors (FOXO, DAF-16, Gis1, and Msn2/4) transactivate genes involved in resistance to oxidative stress, energy metabolism, DNA damage repair, glucose metabolism, autophagy and protection of proteins by chaperones.
